Organism: Sulfitobacter noctilucicola. Proteins placed by automatic annotation (unreviewed entries).

Sub-pathway: dTMP from thymine
Step 1 of 2: thymidine phosphorylase (EC 2.4.2.4); pyrimidine-nucleoside phosphorylase (EC 2.4.2.2). Genes: deoA (GGR93_001269, A0A7W6M7J0)
  thymidine + phosphate = 2-deoxy-alpha-D-ribose 1-phosphate + thymine [RHEA:16037]

Pathway: dTMP biosynthesis via salvage pathway (pyrimidine metabolism) in Sulfitobacter noctilucicola.
